Transport, Inner Membrane in Synechococcus elongatus PCC 6301
Subsystem of EMBL GEMs Synechococcus elongatus PCC 6301, a genome-scale metabolic model of Synechococcus elongatus PCC 6301. It holds 60 reactions and 36 genes.
The model file names no subsystems; reactions are grouped by the subsystem or pathway that their identifiers have in BiGG, VMH, KEGG or MetaCyc, so a group may be only a fragment of its pathway.

1. 1,2 diacylglycerol transport via flipping (periplasm to cytoplasm, n-C12:0)
   1,2-Diacyl-sn-glycerol (didodecanoyl, n-C12:0) [periplasm] → 1,2-Diacyl-sn-glycerol (didodecanoyl, n-C12:0) [cytosol]

2. 1,2 diacylglycerol transport via flipping (periplasm to cytoplasm, n-C14:0)
   1,2-Diacyl-sn-glycerol (ditetradecanoyl, n-C14:0) [periplasm] → 1,2-Diacyl-sn-glycerol (ditetradecanoyl, n-C14:0) [cytosol]

3. 1,2 diacylglycerol transport via flipping (periplasm to cytoplasm, n-C16:0)
   1,2-Diacyl-sn-glycerol (dihexadecanoyl, n-C16:0) [periplasm] → 1,2-Diacyl-sn-glycerol (dihexadecanoyl, n-C16:0) [cytosol]

4. 2-Acyl-sn-glycero-3-phosphatidate (n-C18:0) transporter via facilitated diffusion (periplasm)
   2-octadecanoyl-sn-glycerol 3-phosphate [periplasm] → 2-octadecanoyl-sn-glycerol 3-phosphate [cytosol]

5. 2-Acyl-sn-glycero-3-phosphoethanolamine (n-C12:0) transporter via facilitated diffusion (periplasm)
   2-Acyl-sn-glycero-3-phosphoethanolamine (n-C12:0) [periplasm] → 2-Acyl-sn-glycero-3-phosphoethanolamine (n-C12:0) [cytosol]

6. 2-Acyl-sn-glycero-3-phosphoethanolamine (n-C14:0) transporter via facilitated diffusion (periplasm)
   2-Acyl-sn-glycero-3-phosphoethanolamine (n-C14:0) [periplasm] → 2-Acyl-sn-glycero-3-phosphoethanolamine (n-C14:0) [cytosol]

7. 2-Acyl-sn-glycero-3-phosphoethanolamine (n-C14:1) transporter via facilitated diffusion (periplasm)
   2-Acyl-sn-glycero-3-phosphoethanolamine (n-C14:1) [periplasm] → 2-Acyl-sn-glycero-3-phosphoethanolamine (n-C14:1) [cytosol]

8. 2-Acyl-sn-glycero-3-phosphoethanolamine (n-C16:0) transporter via facilitated diffusion (periplasm)
   2-Acyl-sn-glycero-3-phosphoethanolamine (n-C16:0) [periplasm] → 2-Acyl-sn-glycero-3-phosphoethanolamine (n-C16:0) [cytosol]

9. 2-Acyl-sn-glycero-3-phosphoethanolamine (n-C16:1) transporter via facilitated diffusion (periplasm)
   2-Acyl-sn-glycero-3-phosphoethanolamine (n-C16:1) [periplasm] → 2-Acyl-sn-glycero-3-phosphoethanolamine (n-C16:1) [cytosol]

10. 2-Acyl-sn-glycero-3-phosphoethanolamine (n-C18:0) transporter via facilitated diffusion (periplasm)
   2-Acyl-sn-glycero-3-phosphoethanolamine (n-C18:0) [periplasm] → 2-Acyl-sn-glycero-3-phosphoethanolamine (n-C18:0) [cytosol]

11. 2-Acyl-sn-glycero-3-phosphoglycerol (n-C14:1) transporter via facilitated diffusion (periplasm)
   2-Acyl-sn-glycero-3-phosphoglycerol (n-C14:1) [periplasm] → 2-Acyl-sn-glycero-3-phosphoglycerol (n-C14:1) [cytosol]

12. 2-Acyl-sn-glycero-3-phosphoglycerol (n-C16:0) transporter via facilitated diffusion (periplasm)
   2-Acyl-sn-glycero-3-phosphoglycerol (n-C16:0) [periplasm] → 2-Acyl-sn-glycero-3-phosphoglycerol (n-C16:0) [cytosol]

13. 2-Acyl-sn-glycero-3-phosphoglycerol (n-C18:0) transporter via facilitated diffusion (periplasm)
   2-Acyl-sn-glycero-3-phosphoglycerol (n-C18:0) [periplasm] → 2-Acyl-sn-glycero-3-phosphoglycerol (n-C18:0) [cytosol]

14. 2-Acyl-sn-glycero-3-phosphoglycerol (n-C18:1) transporter via facilitated diffusion (periplasm)
   2-Acyl-sn-glycero-3-phosphoglycerol (n-C18:1) [periplasm] → 2-Acyl-sn-glycero-3-phosphoglycerol (n-C18:1) [cytosol]

15. L-alanine transport via ABC system (periplasm)
   ATP [cytosol] + H2O [cytosol] + L-Alanine [periplasm] → ADP [cytosol] + L-Alanine [cytosol] + H+ [cytosol] + Phosphate [cytosol]
   Genes: PCC6301pg_RS04265 [WP_011243036_1] and WP_011244228.1 and WP_011244511.1 and PCC6301pg_RS09620 [WP_011244543_1] and PCC6301pg_RS09785 [WP_011378231_1]

16. L-asparagine reversible transport via proton symport (periplasm)
   L-Asparagine [periplasm] + H+ [periplasm] ⇌ L-Asparagine [cytosol] + H+ [cytosol]

17. L-aspartate transport via ABC system (periplasm), EC 3.6.3.21
   ATP [cytosol] + H2O [cytosol] + L-Aspartate [periplasm] → ADP [cytosol] + L-Aspartate [cytosol] + H+ [cytosol] + Phosphate [cytosol]
   Genes: PCC6301pg_RS01275 [WP_011243576_1] and WP_011243577.1 and PCC6301pg_RS01260 [WP_011243579_1] and PCC6301pg_RS01265 [WP_011377506_1]

18. Bicarbonate transport via ABC system (periplasm)
   ATP [cytosol] + H2O [cytosol] + Bicarbonate [periplasm] → ADP [cytosol] + H+ [cytosol] + Bicarbonate [cytosol] + Phosphate [cytosol]
   Genes: WP_011244784.1 and ntrB [WP_011244785_1] and PCC6301pg_RS08345 [WP_011244786_1] and PCC6301pg_RS08340 [WP_011244787_1]

19. CO2 transporter via diffusion (periplasm)
   CO2 [periplasm] ⇌ CO2 [cytosol]
   Genes: none (spontaneous)

20. Copper transport via ABC system (periplasm), EC 3.6.3.4
   ATP [cytosol] + H2O [cytosol] + Cu2+ [periplasm] → ADP [cytosol] + Cu2+ [cytosol] + H+ [cytosol] + Phosphate [cytosol]
   Genes: WP_011244095.1

21. L-glutamine transport via ABC system (periplasm), EC 3.6.3.21
   ATP [cytosol] + H2O [cytosol] + L-Glutamine [periplasm] → ADP [cytosol] + L-Glutamine [cytosol] + H+ [cytosol] + Phosphate [cytosol]
   Genes: PCC6301pg_RS04265 [WP_011243036_1] and WP_011244228.1 and WP_011244511.1 and PCC6301pg_RS09620 [WP_011244543_1] and PCC6301pg_RS09785 [WP_011378231_1]

22. L-glutamate transport via ABC system (periplasm), EC 3.6.3.21
   ATP [cytosol] + H2O [cytosol] + L-Glutamate [periplasm] → ADP [cytosol] + L-Glutamate [cytosol] + H+ [cytosol] + Phosphate [cytosol]
   Genes: PCC6301pg_RS01275 [WP_011243576_1] and WP_011243577.1 and PCC6301pg_RS01260 [WP_011243579_1] and PCC6301pg_RS01265 [WP_011377506_1]

23. Glycerol-3-phosphate : phosphate antiporter (periplasm)
   Phosphate [cytosol] + Glycerol 3-phosphate [periplasm] → Glycerol 3-phosphate [cytosol] + Phosphate [periplasm]

24. Glycerol transport via channel (periplasm)
   Glycerol [cytosol] ⇌ Glycerol [periplasm]
   Genes: none (spontaneous)

25. Bicarbonate transport (Na/HCO3 cotransport periplasme)
   Sodium [periplasm] + Bicarbonate [periplasm] → Bicarbonate [cytosol] + Sodium [cytosol]
   Genes: PCC6301pg_RS08420 [WP_011244771_1]

26. H2O transport via diffusion (periplasm)
   H2O [periplasm] ⇌ H2O [cytosol]
   Genes: PCC6301pg_RS07915 [WP_011242341_1] (can also be spontaneous)

27. L-histidine transport via ABC system (periplasm), EC 3.6.3.21
   ATP [cytosol] + H2O [cytosol] + L-Histidine [periplasm] → ADP [cytosol] + H+ [cytosol] + L-Histidine [cytosol] + Phosphate [cytosol]
   Genes: (PCC6301pg_RS01275 [WP_011243576_1] and WP_011243577.1 and PCC6301pg_RS01260 [WP_011243579_1] and PCC6301pg_RS01265 [WP_011377506_1]) or (PCC6301pg_RS04265 [WP_011243036_1] and WP_011244228.1 and WP_011244511.1 and PCC6301pg_RS09620 [WP_011244543_1] and PCC6301pg_RS09785 [WP_011378231_1])

28. L-isoleucine transport via ABC system (periplasm)
   ATP [cytosol] + H2O [cytosol] + L-Isoleucine [periplasm] → ADP [cytosol] + H+ [cytosol] + L-Isoleucine [cytosol] + Phosphate [cytosol]
   Genes: PCC6301pg_RS01275 [WP_011243576_1] and WP_011243577.1 and PCC6301pg_RS01260 [WP_011243579_1] and PCC6301pg_RS01265 [WP_011377506_1]

29. KDO(2)-lipid IV A transport via ABC system (periplasm)
   ATP [cytosol] + H2O [cytosol] + KDO(2)-lipid IV(A) [cytosol] → ADP [cytosol] + H+ [cytosol] + Phosphate [cytosol] + KDO(2)-lipid IV(A) [periplasm]
   Genes: WP_011244293.1 or WP_081422176.1

30. L-leucine transport via ABC system (periplasm)
   ATP [cytosol] + H2O [cytosol] + L-Leucine [periplasm] → ADP [cytosol] + H+ [cytosol] + L-Leucine [cytosol] + Phosphate [cytosol]
   Genes: (PCC6301pg_RS01275 [WP_011243576_1] and WP_011243577.1 and PCC6301pg_RS01260 [WP_011243579_1] and PCC6301pg_RS01265 [WP_011377506_1]) or (PCC6301pg_RS04265 [WP_011243036_1] and WP_011244228.1 and WP_011244511.1 and PCC6301pg_RS09620 [WP_011244543_1] and PCC6301pg_RS09785 [WP_011378231_1])

31. Manganese (Mn+2) transport in via proton symport (periplasm)
   H+ [periplasm] + Mn2+ [periplasm] → H+ [cytosol] + Mn2+ [cytosol]
   Genes: WP_011242550.1 and WP_011242551.1 and PCC6301pg_RS13295 [WP_011243847_1]

32. Ammonium transport out via K+ antiport (periplasm)
   Potassium [cytosol] + Ammonium [periplasm] → Ammonium [cytosol] + Potassium [periplasm]
   Genes: WP_011244131.1

33. Nitrate transport via ABC system (periplasm), EC 3.6.3.26
   ATP [cytosol] + H2O [cytosol] + Nitrate [periplasm] → ADP [cytosol] + H+ [cytosol] + Nitrate [cytosol] + Phosphate [cytosol]
   Genes: PCC6301pg_RS06455 [WP_011242625_1] and PCC6301pg_RS08345 [WP_011244786_1] and PCC6301pg_RS08340 [WP_011244787_1]

34. Phosphatidate transport via ABC system (n-C12:0, periplasm)
   ATP [cytosol] + H2O [cytosol] + 1,2-didodecanoyl-sn-glycerol 3-phosphate [cytosol] → ADP [cytosol] + H+ [cytosol] + Phosphate [cytosol] + 1,2-didodecanoyl-sn-glycerol 3-phosphate [periplasm]
   Genes: WP_011244293.1 or WP_081422176.1

35. Phosphatidate transport via ABC system (n-C14:0, periplasm)
   ATP [cytosol] + H2O [cytosol] + 1,2-ditetradecanoyl-sn-glycerol 3-phosphate [cytosol] → ADP [cytosol] + H+ [cytosol] + Phosphate [cytosol] + 1,2-ditetradecanoyl-sn-glycerol 3-phosphate [periplasm]
   Genes: WP_011244293.1 or WP_081422176.1

36. Phosphatidate transport via ABC system (n-C16:0, periplasm)
   ATP [cytosol] + H2O [cytosol] + 1,2-dihexadecanoyl-sn-glycerol 3-phosphate [cytosol] → ADP [cytosol] + H+ [cytosol] + Phosphate [cytosol] + 1,2-dihexadecanoyl-sn-glycerol 3-phosphate [periplasm]
   Genes: WP_011244293.1 or WP_081422176.1

37. Phosphatidylethanolamine transport via ABC system (n-C12:0, periplasm)
   ATP [cytosol] + H2O [cytosol] + Phosphatidylethanolamine (didodecanoyl, n-C12:0) [cytosol] → ADP [cytosol] + H+ [cytosol] + Phosphate [cytosol] + Phosphatidylethanolamine (didodecanoyl, n-C12:0) [periplasm]
   Genes: WP_011244293.1 or WP_081422176.1

38. Phosphatidylethanolamine transport via ABC system (n-C14:0, periplasm)
   ATP [cytosol] + H2O [cytosol] + Phosphatidylethanolamine (ditetradecanoyl, n-C14:0) [cytosol] → ADP [cytosol] + H+ [cytosol] + Phosphate [cytosol] + Phosphatidylethanolamine (ditetradecanoyl, n-C14:0) [periplasm]
   Genes: WP_011244293.1 or WP_081422176.1

39. Phosphatidylethanolamine transport via ABC system (n-C14:1, periplasm)
   ATP [cytosol] + H2O [cytosol] + Phosphatidylethanolamine (ditetradec-7-enoyl, n-C14:1) [cytosol] → ADP [cytosol] + H+ [cytosol] + Phosphate [cytosol] + Phosphatidylethanolamine (ditetradec-7-enoyl, n-C14:1) [periplasm]
   Genes: WP_011244293.1 or WP_081422176.1

40. Phosphatidylethanolamine transport via ABC system (n-C16:0, periplasm)
   ATP [cytosol] + H2O [cytosol] + Phosphatidylethanolamine (dihexadecanoyl, n-C16:0) [cytosol] → ADP [cytosol] + H+ [cytosol] + Phosphate [cytosol] + Phosphatidylethanolamine (dihexadecanoyl, n-C16:0) [periplasm]
   Genes: WP_011244293.1 or WP_081422176.1

41. Phosphatidylethanolamine transport via ABC system (n-C16:1, periplasm)
   ATP [cytosol] + H2O [cytosol] + Phosphatidylethanolamine (dihexadec-9enoyl, n-C16:1) [cytosol] → ADP [cytosol] + H+ [cytosol] + Phosphate [cytosol] + Phosphatidylethanolamine (dihexadec-9enoyl, n-C16:1) [periplasm]
   Genes: WP_011244293.1 or WP_081422176.1

42. Phosphatidylethanolamine transport via ABC system (n-C18:0, periplasm)
   ATP [cytosol] + H2O [cytosol] + Phosphatidylethanolamine (dioctadecanoyl, n-C18:0) [cytosol] → ADP [cytosol] + H+ [cytosol] + Phosphate [cytosol] + Phosphatidylethanolamine (dioctadecanoyl, n-C18:0) [periplasm]
   Genes: WP_011244293.1 or WP_081422176.1

43. Phosphatidylglycerol transport via ABC system (n-C14:1, periplasm)
   ATP [cytosol] + H2O [cytosol] + Phosphatidylglycerol (ditetradec-7-enoyl, n-C14:1) [cytosol] → ADP [cytosol] + H+ [cytosol] + Phosphate [cytosol] + Phosphatidylglycerol (ditetradec-7-enoyl, n-C14:1) [periplasm]
   Genes: WP_011244293.1 or WP_081422176.1

44. Phosphatidylglycerol transport via ABC system (n-C16:0, periplasm)
   ATP [cytosol] + H2O [cytosol] + Phosphatidylglycerol (dihexadecanoyl, n-C16:0) [cytosol] → ADP [cytosol] + H+ [cytosol] + Phosphate [cytosol] + Phosphatidylglycerol (dihexadecanoyl, n-C16:0) [periplasm]
   Genes: WP_011244293.1 or WP_081422176.1

45. Phosphatidylglycerol transport via ABC system (n-C18:0, periplasm)
   ATP [cytosol] + H2O [cytosol] + Phosphatidylglycerol (dioctadecanoyl, n-C18:0) [cytosol] → ADP [cytosol] + H+ [cytosol] + Phosphate [cytosol] + Phosphatidylglycerol (dioctadecanoyl, n-C18:0) [periplasm]
   Genes: WP_011244293.1 or WP_081422176.1

46. Phosphatidylglycerophosphate transport via ABC system (n-C16:0, periplasm)
   ATP [cytosol] + H2O [cytosol] + Phosphatidylglycerophosphate (dihexadecanoyl, n-C16:0) [cytosol] → ADP [cytosol] + H+ [cytosol] + Phosphate [cytosol] + Phosphatidylglycerophosphate (dihexadecanoyl, n-C16:0) [periplasm]
   Genes: WP_011244293.1 or WP_081422176.1

47. Phosphatidylglycerophosphate transport via ABC system (n-C16:1, periplasm)
   ATP [cytosol] + H2O [cytosol] + Phosphatidylglycerophosphate (dihexadec-9-enoyl, n-C16:1) [cytosol] → ADP [cytosol] + H+ [cytosol] + Phosphate [cytosol] + Phosphatidylglycerophosphate (dihexadec-9-enoyl, n-C16:1) [periplasm]
   Genes: WP_011244293.1 or WP_081422176.1

48. Phosphatidylglycerophosphate transport via ABC system (n-C18:0, periplasm)
   ATP [cytosol] + H2O [cytosol] + Phosphatidylglycerophosphate (dioctadecanoyl, n-C18:0) [cytosol] → ADP [cytosol] + H+ [cytosol] + Phosphate [cytosol] + Phosphatidylglycerophosphate (dioctadecanoyl, n-C18:0) [periplasm]
   Genes: WP_011244293.1 or WP_081422176.1

49. Phosphatidylglycerophosphate transport via ABC system (n-C18:1, periplasm)
   ATP [cytosol] + H2O [cytosol] + Phosphatidylglycerophosphate (dioctadec-11-enoyl, n-C18:1) [cytosol] → ADP [cytosol] + H+ [cytosol] + Phosphate [cytosol] + Phosphatidylglycerophosphate (dioctadec-11-enoyl, n-C18:1) [periplasm]
   Genes: WP_011244293.1 or WP_081422176.1

50. L-proline transport via ABC system (periplasm)
   ATP [cytosol] + H2O [cytosol] + L-Proline [periplasm] → ADP [cytosol] + H+ [cytosol] + Phosphate [cytosol] + L-Proline [cytosol]
   Genes: (PCC6301pg_RS01275 [WP_011243576_1] and WP_011243577.1 and PCC6301pg_RS01260 [WP_011243579_1] and PCC6301pg_RS01265 [WP_011377506_1]) or (PCC6301pg_RS04265 [WP_011243036_1] and WP_011244228.1 and WP_011244511.1 and PCC6301pg_RS09620 [WP_011244543_1] and PCC6301pg_RS09785 [WP_011378231_1])

51. Na+/Proline-L symporter (periplasm)
   Sodium [periplasm] + L-Proline [periplasm] → Sodium [cytosol] + L-Proline [cytosol]
   Genes: WP_041677052.1

52. Salmochelin S4 transport via ABC system periplasm
   ATP [cytosol] + H2O [cytosol] + Salmochelin-S4 [cytosol] → ADP [cytosol] + H+ [cytosol] + Phosphate [cytosol] + Salmochelin-S4 [periplasm]
   Genes: PCC6301pg_RS05890 [WP_011242728_1] or WP_011244293.1

53. L-cysteine uptake via ABC system (periplasm), EC 3.6.3.21
   ATP [cytosol] + H2O [cytosol] + L-Cysteine [periplasm] → ADP [cytosol] + L-Cysteine [cytosol] + H+ [cytosol] + Phosphate [cytosol]

54. L-cysteine export via facilitated transport
   L-Cysteine [cytosol] → L-Cysteine [periplasm]
   Genes: PCC6301pg_RS05345 [WP_011242834_1]

55. Glutathione export via ABC system (cytoplasm to periplasm)
   ATP [cytosol] + Reduced glutathione [cytosol] + H2O [cytosol] → ADP [cytosol] + H+ [cytosol] + Phosphate [cytosol] + Reduced glutathione [periplasm]
   Genes: WP_011243067.1

56. Reduced glutathione via ABC system (periplasm)
   ATP [cytosol] + H2O [cytosol] + Reduced glutathione [periplasm] → ADP [cytosol] + Reduced glutathione [cytosol] + H+ [cytosol] + Phosphate [cytosol]
   Genes: (WP_011242562.1 and PCC6301pg_RS04300 [WP_011243029_1] and PCC6301pg_RS04295 [WP_011243030_1] and PCC6301pg_RS10600 [WP_011244351_1]) or (PCC6301pg_RS04300 [WP_011243029_1] and PCC6301pg_RS04295 [WP_011243030_1] and PCC6301pg_RS11550 [WP_011244172_1] and PCC6301pg_RS10600 [WP_011244351_1])

57. Indole transport via proton symport, irreversible (periplasm)
   H+ [cytosol] + Indole [cytosol] → H+ [periplasm] + Indole [periplasm]
   Genes: PCC6301pg_RS12240 [WP_011244046_1] or (WP_011243280.1 and WP_011244045.1) or (WP_011244045.1 and PCC6301pg_RS12240 [WP_011244046_1])

58. Indole transport via proton symport, reversible (periplasm)
   H+ [periplasm] + Indole [periplasm] ⇌ H+ [cytosol] + Indole [cytosol]

59. Melibiose transport in via symport (periplasm)
   H+ [periplasm] + Melibiose [periplasm] → H+ [cytosol] + Melibiose [cytosol]
   Genes: PCC6301pg_RS02940 [WP_011243263_1]

60. Melibiose transport in via antiport (periplasm)
   Melibiose [cytosol] + H+ [periplasm] → H+ [cytosol] + Melibiose [periplasm]

Genes: PCC6301pg_RS04265, WP_011244228.1, WP_011244511.1, PCC6301pg_RS09620, PCC6301pg_RS09785, PCC6301pg_RS01275, WP_011243577.1, PCC6301pg_RS01260, PCC6301pg_RS01265, WP_011244784.1, ntrB, PCC6301pg_RS08345, PCC6301pg_RS08340, WP_011244095.1, PCC6301pg_RS05345, WP_011243067.1, WP_011242562.1, PCC6301pg_RS04300, PCC6301pg_RS04295, PCC6301pg_RS10600, PCC6301pg_RS11550, PCC6301pg_RS08420, PCC6301pg_RS07915, PCC6301pg_RS12240, WP_011243280.1, WP_011244045.1, WP_011244293.1, WP_081422176.1, PCC6301pg_RS02940, WP_011242550.1, WP_011242551.1, PCC6301pg_RS13295, WP_011244131.1, PCC6301pg_RS06455, WP_041677052.1, PCC6301pg_RS05890